Organism: Spirodela polyrhiza
Source: MapMan bin assignment (PLAZA 5.0)

Nuclease (1):
Spipo5G0052700

Exoribonuclease (1):
Spipo5G0069200

MapMan bin: RNA processing > RNA surveillance > non-canonical RNA decapping and decay
Identifier: 16.4.3
Parent bin: RNA processing > RNA surveillance
Child terms with annotated genes: RNA processing > RNA surveillance > non-canonical RNA decapping and decay > decapping nuclease (DXO1) (1); RNA processing > RNA surveillance > non-canonical RNA decapping and decay > exoribonuclease (RAT1/XRN2) (1)
